Organism: Amycolatopsis methanolica 239. Proteins placed by automatic annotation (unreviewed entries).

Member: 3-carboxyethylcatechol 2,3-dioxygenase (EC 1.13.11.16). Genes: mhpB (AMETH_1850, A0A076MW03)
  3-(2,3-dihydroxyphenyl)propanoate + O2 = (2Z,4E)-2-hydroxy-6-oxonona-2,4-dienedioate + H(+) [RHEA:23840]
  (2E)-3-(2,3-dihydroxyphenyl)prop-2-enoate + O2 = (2Z,4E,7E)-2-hydroxy-6-oxonona-2,4,7-trienedioate + H(+) [RHEA:25054]
Member: 3-carboxyethylcatechol 2,3-dioxygenase (EC 1.13.11.16). Genes: mhpB (AMETH_4604, A0A076N0T1)
  (2E)-3-(2,3-dihydroxyphenyl)prop-2-enoate + O2 = (2Z,4E,7E)-2-hydroxy-6-oxonona-2,4,7-trienedioate + H(+) [RHEA:25054]
  3-(2,3-dihydroxyphenyl)propanoate + O2 = (2Z,4E)-2-hydroxy-6-oxonona-2,4-dienedioate + H(+) [RHEA:23840]

Pathway: 3-phenylpropanoate degradation (aromatic compound metabolism) in Amycolatopsis methanolica 239.
